Organism: Apostichopus japonicus. Proteins placed by automatic annotation (unreviewed entries).

Sub-pathway: D-ribose 5-phosphate from D-ribulose 5-phosphate (non-oxidative stage)
Step 1 of 1: ribose-5-phosphate isomerase (EC 5.3.1.6). Genes: BSL78_24174 (A0A2G8JT78), BSL78_13860 (A0A2G8KMJ9)
  aldehydo-D-ribose 5-phosphate = D-ribulose 5-phosphate [RHEA:14657]

Sub-pathway: D-glyceraldehyde 3-phosphate and beta-D-fructose 6-phosphate from D-ribose 5-phosphate and D-xylulose 5-phosphate (non-oxidative stage)
Step 2 of 3: transaldolase (EC 2.2.1.2). Genes: BSL78_00811 (A0A2G8LPV2)
  D-sedoheptulose 7-phosphate + D-glyceraldehyde 3-phosphate = D-erythrose 4-phosphate + beta-D-fructose 6-phosphate [RHEA:17053]

Sub-pathway: D-ribulose 5-phosphate from D-glucose 6-phosphate (oxidative stage)
Step 1 of 3: glucose-6-phosphate dehydrogenase (NADP(+)) (EC 1.1.1.49); glucose-6-phosphate dehydrogenase [NAD(P)(+)] (EC 1.1.1.363). Genes: BSL78_17861 (A0A2G8KBC9)
  D-glucose 6-phosphate + NADP(+) = 6-phospho-D-glucono-1,5-lactone + NADPH + H(+) [RHEA:15841]
Step 2 of 3: 6-phosphogluconolactonase (EC 3.1.1.31). Genes: BSL78_01258 (A0A2G8LNH0)
  6-phospho-D-glucono-1,5-lactone + H2O = 6-phospho-D-gluconate + H(+) [RHEA:12556]
Step 3 of 3: phosphogluconate dehydrogenase (NADP(+)-dependent, decarboxylating) (EC 1.1.1.44). Genes: BSL78_28916 (A0A2G8JEV0), BSL78_03920 (A0A2G8LFZ4)
  6-phospho-D-gluconate + NADP(+) = D-ribulose 5-phosphate + CO2 + NADPH [RHEA:10116]

Not placed at a step:
Other members. Genes: BSL78_25025 (A0A2G8JR01), BSL78_20309 (A0A2G8K4G7)

Pathway: pentose phosphate pathway (carbohydrate degradation) in Apostichopus japonicus.
